Urea degradation in Streptomyces lydicamycinicus

Class: Nitrogen metabolism. Proteins placed by automatic annotation (unreviewed entries).

Sub-pathway: CO(2) and NH(3) from urea (urease route)
Step 1 of 1: urease (EC 3.5.1.5). Genes: ureC (TPA0598_01_09570, A0A0P4R187), TPA0598_01_09560 (A0A0P4R295), ureA (TPA0598_07_03720, A0A0P4RAU5), ureC (TPA0598_07_07790, A0A0P4RBW1), ureC (TPA0598_07_03740, A0A0P4RC80), ureB (TPA0598_07_03730, A0A0P4RD39), ureAB (TPA0598_07_07800, A0A0P4RE51)
  urea + 2 H2O + H(+) = hydrogencarbonate + 2 NH4(+) [RHEA:20557]
